Glycogen biosynthesis in Diploscapter pachys

Class: Glycan biosynthesis. Proteins placed by automatic annotation (unreviewed entries).

Member: glycogen(starch) synthase (EC 2.4.1.11). Genes: WR25_08198 (A0A2A2LA87), WR25_03741 (A0A2A2LNA4)
  [(1->4)-alpha-D-glucosyl](n) + UDP-alpha-D-glucose = [(1->4)-alpha-D-glucosyl](n+1) + UDP + H(+) [RHEA:18549]
Member: UTP--glucose-1-phosphate uridylyltransferase (EC 2.7.7.9). Genes: WR25_03870 (A0A2A2JMG3), WR25_21094 (A0A2A2KFG3), WR25_11744 (A0A2A2KPA0), WR25_26053 (A0A2A2KR13)
  alpha-D-glucose 1-phosphate + UTP + H(+) = UDP-alpha-D-glucose + diphosphate [RHEA:19889]
